Pathway: Other glycan degradation - Moritella sp. 36
KEGG pathway moq00511
Organism: Moritella sp. 36 (Prokaryotes > Bacteria > other Gammaproteobacteria > Moritella)
Projected from a reference pathway through KEGG orthologs, so not all of it need apply to this organism.
Only part of this genome's gene assignments is listed here.
Class: Metabolism > Glycan biosynthesis and metabolism

[Genes]
- ebgA (HWV03_16915): evolved beta-galactosidase subunit alpha [K12111; EC 3.2.1.23]
